Organism: Homo sapiens
Evidence: text mining, prediction, high-throughput screens or automatic expansion of pathway diagrams; not curated as such by hand

Text-mined or predicted regulation:
TAL1 (T-cell acute lymphocytic leukemia protein 1) regulates transcription of [this gene product] [PAZAR, DoRothEA confidence D; PMID 21795385]
Transcription factors without a cited paper, each regulates transcription of [this gene product]: CTCF, E2F4, EGR1, ETS1, FOS, GATA2, GATA3, MITF, SPI1 [PAZAR, DoRothEA confidence D]; SETDB1 [ENCODE-proximal]; SRF, TCF7L2 [ReMap, DoRothEA confidence D]; STAT1 [JASPAR, PAZAR, DoRothEA confidence C]
Phosphorylation at Ser140 by BMPR1A [PhosphoNetworks]; DYRK1B [PhosphoNetworks]; RPS6KA5 [PhosphoNetworks]
Phosphorylation at Thr196 by DYRK1B [PhosphoNetworks]
Phosphorylation at Thr198 by BMPR1A [PhosphoNetworks]; DCLK1 [PhosphoNetworks]

Target: PRKACB
Identifier: P22694
Protein name: cAMP-dependent protein kinase catalytic subunit beta